One subsystem of AGORA2 Faecalibacterium prausnitzii ERR1022484, a genome-scale metabolic model of Faecalibacterium prausnitzii ERR1022484, version 2.01: 6 reactions and 5 genes.

1. N-acetylglutamate synthase, EC 2.3.1.1
   Acetyl-CoA + L-glutamate → N-acetyl-L-glutamate(2-) + CoA + H+  (cytosol)
   Genes: ERR1022484.contigs.RAST.CDS.2729

2. N-acetyl-g-glutamyl-phosphate reductase, EC 1.2.1.38
   2-acetamido-5-oxopentanoate + NADP+ + phosphate ⇌ N-acetyl-L-gamma-glutamyl phosphate(3-) + H+ + NADPH  (cytosol)
   Genes: ERR1022484.contigs.RAST.CDS.2728

3. L-Glutamate 5-Semialdehyde Dehydratase (Spontaneous)
   L-Glutamate 5-semialdehyde → 1-Pyrroline-5-carboxylate + H2O + H+  (cytosol)

4. ornithine carbamoyltransferase, EC 2.1.3.3
   Carbamoyl phosphate + Ornithine ⇌ L-citrulline + H+ + phosphate  (cytosol)
   Genes: ERR1022484.contigs.RAST.CDS.2732 or ERR1022484.contigs.RAST.CDS.748

5. Ornithine Decarboxylase, EC 4.1.1.17
   H+ + Ornithine → CO2 + Putrescine  (cytosol)

6. Spermidine Synthase, EC 2.5.1.16
   S-Adenosylmethioninamine + Putrescine → 5-Methylthioadenosine + H+ + Spermidine  (cytosol)
   Genes: ERR1022484.contigs.RAST.CDS.120

Subsystem: Urea cycle